Cell division > cytokinesis > cell-plate formation > SNARE cell-plate vesicle fusion complex > Qb-SNARE component NPSN11
Glycine max, MapMan bin assignment (MapMan store resource 533)

Identifier: 13.4.2.3.2
Parent bin: Cell division > cytokinesis > cell-plate formation > SNARE cell-plate vesicle fusion complex

Genes assigned to this bin (2):
- LOC100796579 (novel plant SNARE 11-like)
- LOC100786429 (novel plant SNARE 11)
